Cell cycle organisation > cell cycle control > cyclin-dependent regulation > cyclin activities > cyclin (CYCL)
Lonicera japonica, MapMan bin assignment (PLAZA 5.0)

Identifier: 13.1.1.1.8
Parent bin: Cell cycle organisation > cell cycle control > cyclin-dependent regulation > cyclin activities

Genes assigned to this bin (4):
Lj6P238T8 Lj6A239T12 Lj9A677G36 Lj6C238T5
